Polypeptide chain elongation in Umbelopsis isabellina

Class: Protein biosynthesis. Proteins placed by automatic annotation (unreviewed entries).

Member. Genes: INT43_000208 (A0A8H7PFD7), INT43_005013 (A0A8H7PGU3)
  ATP + H2O = ADP + phosphate + H(+) [RHEA:13065]
Other members. Genes: MEF1 (INT43_001914, A0A8H7UH80)
